Protoheme biosynthesis in Flavobacterium terrigena

Class: Porphyrin-containing compound metabolism. Proteins placed by automatic annotation (unreviewed entries).

Sub-pathway: protoheme from protoporphyrin-IX
Step 1 of 1: protoporphyrin ferrochelatase (EC 4.98.1.1); coproporphyrin ferrochelatase (EC 4.99.1.9). Genes: hemH (SAMN05660918_2245, A0A1H6VTZ8)
  heme b + 2 H(+) = protoporphyrin IX + Fe(2+) [RHEA:22584]
  Fe-coproporphyrin III + 2 H(+) = coproporphyrin III + Fe(2+) [RHEA:49572]
